Organism: Ophiophagus hannah. Proteins placed by automatic annotation (unreviewed entries).

Member: cytochrome-c oxidase (EC 7.1.1.9). Genes: COX1 (B6DCG9)
  4 Fe(II)-[cytochrome c] + O2 + 8 H(+)(in) = 4 Fe(III)-[cytochrome c] + 2 H2O + 4 H(+)(out) [RHEA:11436]
Other members. Genes: COX5A (L345_16239, V8N7G7), Cox6a2 (L345_14927, V8NBK6), COX7B (L345_13594, V8NEZ9), Cox7c (L345_13512, V8NGH5), COX4I1 (L345_09822, V8NQR0)

Pathway: oxidative phosphorylation (energy metabolism) in Ophiophagus hannah.
